Organism: Cyanidioschyzon merolae
Source: MapMan bin assignment (Mercator4 X4, Ensembl Plants 39)

M16 (1):
- CYME_CMO219C (insulysin)

M48 (2):
- CYME_CMH236C (hypothetical protein)
- CYME_CMS394C (hypothetical protein)

Aminopeptidase (8):
CYME_CMH153C CYME_CMG039C CYME_CMI185C CYME_CMS341C CYME_CMT395C CYME_CMT169C CYME_CMP247C CYME_CMF182C

Carboxypeptidase (3):
CYME_CMH174C, CYME_CMR362C, CYME_CMT078C

FtsH endopeptidase (6):
CYME_CME055C, CYME_CMF159C, CYME_CMI157C, CYME_CMJ078C, CYME_CMQ295C, ftsH

MapMan bin: Protein degradation > peptidase families > metallopeptidase activities
Identifier: 19.5.5
Parent bin: Protein degradation > peptidase families
Child terms with annotated genes: Protein degradation > peptidase families > metallopeptidase activities > M16 families (1); Protein degradation > peptidase families > metallopeptidase activities > M48 families (2); Protein degradation > peptidase families > metallopeptidase activities > aminopeptidase activities (8); Protein degradation > peptidase families > metallopeptidase activities > carboxypeptidase activities (3); Protein degradation > peptidase families > metallopeptidase activities > FtsH endopeptidase activities (6)
